Reactions with no subsystem in Fucus serratus (part 5 of 14)
Subsystem of 16bestgem Fucus serratus MALE, a genome-scale metabolic model of Fucus serratus. It holds 1062 reactions and 4190 genes.

reaction | equation | compartment | EC | gene rule | PMID
3.4.21.7-RXN: actase | a fibrin + H2O -> a peptide + a peptide | cytosol | - | (F_serratus_M_contig1571_3820_1) or (F_serratus_M_contig361_11525_1) or (F_serratus_M_contig405_12570_1 and F_serratus_M_contig133_2472_1) or (F_serratus_M_contig1122_1126_1) or (F_serratus_M_contig96_20919_1) or (F_serratus_M_contig292_9449_1) or (F_serratus_M_contig3661_11649_1 and F_serratus_M_contig2028_6144_1 and F_serratus_M_contig1746_4724_1 and F_serratus_M_contig1746_4725_1) or (F_serratus_M_contig6213_17047_1) or (F_serratus_M_contig405_12568_1) or (F_serratus_M_contig405_12572_1) or (F_serratus_M_contig1571_3822_1) or (F_serratus_M_contig405_12574_1) or (F_serratus_M_contig686_17925_1) or (F_serratus_M_contig1557_3738_1 and F_serratus_M_contig182_5075_1 and F_serratus_M_contig1557_3737_1 and F_serratus_M_contig1850_5247_1 and F_serratus_M_contig2028_6145_1 and F_serratus_M_contig3661_11649_1 and F_serratus_M_contig6255_17097_1 and F_serratus_M_contig2028_6144_1 and F_serratus_M_contig1850_5246_1 and F_serratus_M_contig2758_8849_1 and F_serratus_M_contig182_5077_1 and F_serratus_M_contig1746_4724_1 and F_serratus_M_contig3925_12255_1 and F_serratus_M_contig3925_12257_1 and F_serratus_M_contig1557_3736_1 and F_serratus_M_contig1746_4725_1 and F_serratus_M_contig3925_12256_1 and F_serratus_M_contig3661_11650_1 and F_serratus_M_contig182_5074_1 and F_serratus_M_contig2028_6143_1 and F_serratus_M_contig2028_6142_1 and F_serratus_M_contig2028_6146_1 and F_serratus_M_contig469_14091_1 and F_serratus_M_contig182_5076_1) or (F_serratus_M_contig1976_5790_1) or (F_serratus_M_contig405_12573_1) | -
3.4.21.89-RXN: Escherichia coli leader peptidase | a peptide with a leader sequence + H2O -> a peptide + a leader sequence | cytosol | - | (F_serratus_M_contig1030_354_1) or (F_serratus_M_contig2064_6307_1) or (F_serratus_M_contig130_2258_1) or (F_serratus_M_contig871_20082_1) or (F_serratus_M_contig290_9377_1) or (F_serratus_M_contig20_5996_1) or (F_serratus_M_contig195_5678_1) or (F_serratus_M_contig7_18135_1) | -
3.4.22.40-RXN: aminopeptidase C (Lactococcus lactis) [4] | a bleomycin + H2O -> a deamido-bleomycin + ammonium | cytosol | - | F_serratus_M_contig436_13344_1 | -
3.4.22.53-RXN: calcium-activated neutral protease II | a calpain-2 substrate + H2O -> 2 a peptide + 2 H+ | cytosol | - | (F_serratus_M_contig70_18203_1) or (F_serratus_M_contig1859_5273_1 and F_serratus_M_contig1859_5272_1) | -
3.4.22.68-RXN: Smt3-protein conjugate proteinase | H2O + a small ubiquitin-like modifier (SUMO) propeptide -> a mature small ubiquitin-like modifier (SUMO) peptide | cytosol | - | (F_serratus_M_contig274_8797_1) or (F_serratus_M_contig19_5452_1) or (F_serratus_M_contig65_17456_1) or (F_serratus_M_contig135_2604_1 and F_serratus_M_contig135_2602_1) or (F_serratus_M_contig6386_17285_1 and F_serratus_M_contig1922_5546_1) or (F_serratus_M_contig93_20692_1) or (F_serratus_M_contig29_9287_1) or (F_serratus_M_contig127_2010_1) or (F_serratus_M_contig1754_4774_1 and F_serratus_M_contig1754_4775_1) or (F_serratus_M_contig38_11954_1) or (F_serratus_M_contig998_21259_1 and F_serratus_M_contig135_2602_1 and F_serratus_M_contig1261_1971_1 and F_serratus_M_contig135_2604_1 and F_serratus_M_contig29_9287_1 and F_serratus_M_contig586_16349_1 and F_serratus_M_contig1616_4084_1) or (F_serratus_M_contig545_15622_1) or (F_serratus_M_contig883_20206_1) or (F_serratus_M_contig1699_4487_1) or (F_serratus_M_contig586_16349_1 and F_serratus_M_contig998_21259_1 and F_serratus_M_contig1261_1971_1 and F_serratus_M_contig1616_4084_1) or (F_serratus_M_contig38_11953_1) or (F_serratus_M_contig38_11953_1 and F_serratus_M_contig1754_4774_1 and F_serratus_M_contig1754_4775_1) or (F_serratus_M_contig586_16348_1) | -
3.4.23.4-RXN: chymosin | H2O + a chymosin substrate -> 2 a peptide + 2 H+ | cytosol | - | (F_serratus_M_contig972_21049_1 and F_serratus_M_contig2660_8516_1) or (F_serratus_M_contig972_21049_1) or (F_serratus_M_contig2660_8516_1) | -
3.4.24.3-RXN: Achromobacter iophagus collagenase | H2O + a collagen -> 2 a peptide + 2 H+ | cytosol | - | F_serratus_M_contig117_1386_1 | -
3.4.24.56-RXN: IDE | an insulysin substrate + H2O -> 2 a peptide + 2 H+ | cytosol | - | (F_serratus_M_contig107_675_1) or (F_serratus_M_contig14_2878_1) or (F_serratus_M_contig833_19727_1 and F_serratus_M_contig868_20037_1) or (F_serratus_M_contig527_15310_1) or (F_serratus_M_contig48_14363_1) or (F_serratus_M_contig972_21059_1 and F_serratus_M_contig204_6212_1) or (F_serratus_M_contig5638_15964_1) or (F_serratus_M_contig5638_15962_1 and F_serratus_M_contig14_2878_1) or (F_serratus_M_contig5638_15964_1 and F_serratus_M_contig5638_15963_1) or (F_serratus_M_contig5638_15962_1) | -
3.4.24.64-RXN: MPP | a mitochondrial preprotein including a mitochondrial targeting sequence + H2O -> an MPP-processed mitochondrial protein + a peptide | cytosol | - | (F_serratus_M_contig1220_1711_1) or (F_serratus_M_contig4894_14543_1 and F_serratus_M_contig1395_2844_1) or (F_serratus_M_contig35_11210_1) or (F_serratus_M_contig1415_2999_1) or (F_serratus_M_contig754_18804_1) or (F_serratus_M_contig680_17862_1) or (F_serratus_M_contig84_19780_1) or (F_serratus_M_contig1395_2844_1) or (F_serratus_M_contig754_18804_1 and F_serratus_M_contig680_17862_1) | -
3.4.24.59-RXN: MIP | an MPP-processed mitochondrial protein + H2O -> an octapeptide + a fully-processed mitochondrial protein | cytosol | - | (F_serratus_M_contig45_13645_1) or (F_serratus_M_contig927_20655_1) | -
3.4.24.71-RXN: ECE-1 | H2O + big endothelin -> endothelin 1 + a peptide | cytosol | - | (F_serratus_M_contig2692_8643_1) or (F_serratus_M_contig1118_1093_1) | -
3.5.1.27-RXN: N-formyl-L-methionylaminoacyl-tRNA amidohydrolase | H2O + an N-formyl-L-methionylaminoacyl-tRNA -> a L-methionylaminoacyl-tRNA + formate | cytosol | - | F_serratus_M_contig6_16613_1 | -
3.5.1.88-RXN: Formyl-L-methionyl peptide amidohydrolase | a [protein] N-terminal-formyl-L-methionine + H2O -> an N-terminal L-methionyl-[protein] + formate | cytosol | - | F_serratus_M_contig6_16613_1 | -
3.5.5.1-RXN | a nitrile + 2 H2O -> a carboxylate + ammonium | cytosol | - | (F_serratus_M_contig517_15141_1) or (F_serratus_M_contig1369_2691_1) | -
3.6.1.17-RXN: P1,P4-Bis(5'-nucleosyl)-tetraphosphate nucleotidohydrolase | P1,P4-bis(5'-guanosyl) tetraphosphate + H2O -> GTP + GMP + 2 H+ | cytosol | - | F_serratus_M_contig2660_8515_1 | -
3.6.1.52-RXN: DIPP | H2O + a pyrophosphate-containing inositol phosphate -> phosphate + a myo-inositol-polyphosphate | cytosol | - | (F_serratus_M_contig142_3028_1) or (F_serratus_M_contig82_19609_1) or (F_serratus_M_contig212_6558_1) | -
3.6.3.1-RXN: ATP phosphohydrolase (phospholipid-flipping) | a phospholipid [extracellular] + ATP [cytosol] + H2O [cytosol] -> a phospholipid [cytosol] + ADP [cytosol] + phosphate [cytosol] + H+ [cytosol] | several | - | (F_serratus_M_contig3773_11899_1 and F_serratus_M_contig100_115_1 and F_serratus_M_contig28_8956_1) or (F_serratus_M_contig397_12330_1) or (F_serratus_M_contig311_10092_1) or (F_serratus_M_contig2070_6359_1) or (F_serratus_M_contig1132_1172_1 and F_serratus_M_contig4369_13368_1 and F_serratus_M_contig1132_1170_1 and F_serratus_M_contig4369_13369_1 and F_serratus_M_contig1132_1171_1) or (F_serratus_M_contig560_15903_1) or (F_serratus_M_contig28_8956_1) or (F_serratus_M_contig3773_11899_1) or (F_serratus_M_contig100_115_1) or (F_serratus_M_contig1132_1171_1) or (F_serratus_M_contig1132_1172_1 and F_serratus_M_contig4369_13369_1) or (F_serratus_M_contig848_19871_1) or (F_serratus_M_contig100_115_1 and F_serratus_M_contig28_8956_1) or (F_serratus_M_contig2415_7690_1) or (F_serratus_M_contig560_15903_1 and F_serratus_M_contig560_15904_1) or (F_serratus_M_contig4369_13368_1 and F_serratus_M_contig1132_1170_1) or (F_serratus_M_contig124_1837_1) | -
3.6.3.10-RXN: Potassium ABC transporter | H2O [cytosol] + K+ [extracellular] + ATP [cytosol] + H+ [cytosol] -> ADP [cytosol] + phosphate [cytosol] + H+ [cytosol] + K+ [cytosol] | several | - | (F_serratus_M_contig1517_3550_1) or (F_serratus_M_contig2653_8482_1) or (F_serratus_M_contig465_14023_1 and F_serratus_M_contig86_19968_1) | -
3.6.3.23-RXN: ABC-type oligopeptide transporter | an oligopeptide [extracellular] + H2O [cytosol] + ATP [cytosol] -> an oligopeptide [cytosol] + phosphate [cytosol] + ADP [cytosol] + H+ [cytosol] | several | - | F_serratus_M_contig476_14285_1 | -
3.4.21.83-RXN: 68000-M signalpeptide hydrolase | an oligopeptide + H2O -> 2 a peptide | cytosol | - | (F_serratus_M_contig83_19686_1) or (F_serratus_M_contig1145_1244_1) or (F_serratus_M_contig1610_4064_1) | -
3.4.24.70-RXN: 68000-M signalpeptide hydrolase | H2O + an oligopeptide -> 2 a peptide | cytosol | - | (F_serratus_M_contig149_3361_1) or (F_serratus_M_contig337_10795_1) | -
3.6.3.31-RXN: ATP phosphohydrolase (polyamine-importing) | a polyamine [extracellular] + H2O [cytosol] + ATP [cytosol] -> a polyamine [cytosol] + phosphate [cytosol] + ADP [cytosol] + H+ [cytosol] | several | - | F_serratus_M_contig1437_3128_1 | -
3.6.3.35-RXN: ABC-type manganese transporter | ATP [cytosol] + H2O [cytosol] + Mn2+ [extracellular] -> ADP [cytosol] + phosphate [cytosol] + H+ [cytosol] + Mn2+ [cytosol] | several | - | (F_serratus_M_contig1313_2346_1 and F_serratus_M_contig7990_19279_1) or (F_serratus_M_contig12_1538_1 and F_serratus_M_contig12_1540_1) | -
3.6.3.37-RXN: ABC-type guanine transporter | ATP [cytosol] + guanine [cytosol] + H2O [cytosol] -> ADP [cytosol] + guanine [extracellular] + phosphate [cytosol] + H+ [cytosol] | several | - | (F_serratus_M_contig105_521_1 and F_serratus_M_contig57_16056_1) or (F_serratus_M_contig57_16056_1) | -
3.6.3.43-RXN: ABC-type peptide transporter | an antigen peptide [cytosol] + H2O [cytosol] + ATP [cytosol] -> an antigen peptide [extracellular] + phosphate [cytosol] + ADP [cytosol] + H+ [cytosol] | several | - | (F_serratus_M_contig353_11306_1) or (F_serratus_M_contig476_14285_1) or (F_serratus_M_contig353_11305_1) | -
3.6.3.44-RXN: Puromycin efflux  via ABC system | ATP [cytosol] + a xenobiotic [cytosol] + H2O [cytosol] -> ADP [cytosol] + phosphate [cytosol] + a xenobiotic [extracellular] | several | - | (F_serratus_M_contig3383_10849_1) or (F_serratus_M_contig625_17095_1 and F_serratus_M_contig684_17893_1 and F_serratus_M_contig2570_8265_1 and F_serratus_M_contig684_17894_1 and F_serratus_M_contig474_14229_1 and F_serratus_M_contig474_14228_1) or (F_serratus_M_contig1350_2620_1 and F_serratus_M_contig1649_4276_1) or (F_serratus_M_contig1198_1518_1 and F_serratus_M_contig627_17109_1 and F_serratus_M_contig1198_1516_1 and F_serratus_M_contig627_17108_1 and F_serratus_M_contig1198_1515_1) or (F_serratus_M_contig114_1214_1) or (F_serratus_M_contig627_17108_1 and F_serratus_M_contig627_17109_1 and F_serratus_M_contig1198_1516_1 and F_serratus_M_contig1198_1515_1) or (F_serratus_M_contig474_14229_1 and F_serratus_M_contig2570_8265_1 and F_serratus_M_contig474_14228_1) | -
3.6.3.6-RXN: ATPase, cytosolic | H+ [cytosol] + ATP [cytosol] + H2O [cytosol] -> 2 H+ [extracellular] + ADP [cytosol] + phosphate [cytosol] | several | - | (F_serratus_M_contig3452_11063_1) or (F_serratus_M_contig2397_7602_1) or (F_serratus_M_contig884_20221_1) or (F_serratus_M_contig9_20354_1) or (F_serratus_M_contig1444_3161_1 and F_serratus_M_contig3120_10124_1 and F_serratus_M_contig1211_1674_1) or (F_serratus_M_contig1061_613_1 and F_serratus_M_contig882_20193_1) or (F_serratus_M_contig3120_10124_1 and F_serratus_M_contig1211_1674_1) or (F_serratus_M_contig1444_3161_1) or (F_serratus_M_contig74_18647_1) or (F_serratus_M_contig465_14023_1 and F_serratus_M_contig86_19968_1) or (F_serratus_M_contig685_17912_1 and F_serratus_M_contig685_17914_1) | -
3.6.3.9-RXN: ATP phosphohydrolase (Na+/K+-exchanging) | 2 K+ [extracellular] + 3 Na+ [cytosol] + H2O [cytosol] + ATP [cytosol] -> phosphate [cytosol] + ADP [cytosol] + H+ [cytosol] + 2 K+ [cytosol] + 3 Na+ [extracellular] | several | - | (F_serratus_M_contig1517_3550_1) or (F_serratus_M_contig2653_8482_1) | -
3.6.4.3-RXN: microtubule severing ATPase | a microtubule + ATP + H2O -> an α/β tubulin heterodimer + ADP + phosphate + H+ | cytosol | - | (F_serratus_M_contig872_20091_1) or (F_serratus_M_contig2128_6580_1) or (F_serratus_M_contig3273_10522_1 and F_serratus_M_contig2128_6580_1) or (F_serratus_M_contig70_18182_1 and F_serratus_M_contig70_18171_1) or (F_serratus_M_contig281_9035_1) or (F_serratus_M_contig615_16927_1) or (F_serratus_M_contig2_5937_1 and F_serratus_M_contig70_18183_1 and F_serratus_M_contig1362_2668_1 and F_serratus_M_contig70_18170_1 and F_serratus_M_contig2_5912_1 and F_serratus_M_contig2_5936_1 and F_serratus_M_contig6369_17273_1 and F_serratus_M_contig630_17158_1 and F_serratus_M_contig2_5934_1 and F_serratus_M_contig6047_16728_1) or (F_serratus_M_contig303_9850_1) | -
4-NITROPHENYLPHOSPHATASE-RXN: 4-Nitrophenyl phosphate phosphohydrolase | 4-nitrophenyl phosphate + H2O -> 4-nitrophenol + phosphate + H+ | cytosol | - | F_serratus_M_contig284_9139_1 | -
4.1.1.84-RXN: D-dopachrome carboxy-lyase | D-dopachrome + H+ -> 5,6-dihydroxyindole + CO2 | cytosol | - | (F_serratus_M_contig191_5497_1 and F_serratus_M_contig3361_10770_1 and F_serratus_M_contig3361_10769_1) or (F_serratus_M_contig191_5497_1 and F_serratus_M_contig3361_10770_1) | -
4.1.99.4-RXN: 1-Aminocyclopropane-1-carboxylate endolyase (deaminating) | 1-aminocyclopropane-1-carboxylate + H2O -> ammonium + 2-oxobutanoate | cytosol | - | (F_serratus_M_contig1194_1487_1 and F_serratus_M_contig1838_5166_1) or (F_serratus_M_contig1194_1487_1 and F_serratus_M_contig1838_5166_1 and F_serratus_M_contig1838_5167_1) | -
5.3.4.1-RXN: Protein disulfide isomerase | a protein with incorrect disulfide bonds -> a protein with correct disulfide bonds | cytosol | - | (F_serratus_M_contig225_7040_1) or (F_serratus_M_contig105_495_1) or (F_serratus_M_contig656_17534_1) or (F_serratus_M_contig25_7983_1) or (F_serratus_M_contig2497_7958_1) or (F_serratus_M_contig1109_1017_1) or (F_serratus_M_contig268_8596_1) or (F_serratus_M_contig91_20513_1) or (F_serratus_M_contig91_20528_1) or (F_serratus_M_contig4313_13253_1) or (F_serratus_M_contig4300_13219_1) or (F_serratus_M_contig331_10627_1) or (F_serratus_M_contig3_9694_1) or (F_serratus_M_contig170_4530_1) or (F_serratus_M_contig145_3180_1) or (F_serratus_M_contig158_3865_1) or (F_serratus_M_contig346_11076_1 and F_serratus_M_contig68_17829_1) or (F_serratus_M_contig336_10748_1) or (F_serratus_M_contig387_12120_1) or (F_serratus_M_contig411_12729_1) or (F_serratus_M_contig5_14756_1) or (F_serratus_M_contig6046_16725_1 and F_serratus_M_contig175_4739_1) | -
5.99.1.3-RXN: DNA topoisomerase type II (double strand cut, ATP-hydrolyzing) | a double stranded DNA + ATP -> a negatively supercoiled DNA + ADP + phosphate | cytosol | - | (F_serratus_M_contig327_10499_1) or (F_serratus_M_contig469_14098_1) or (F_serratus_M_contig4209_12998_1 and F_serratus_M_contig474_14236_1) or (F_serratus_M_contig117_1392_1) or (F_serratus_M_contig49_14555_1) or (F_serratus_M_contig106_585_1) or (F_serratus_M_contig166_4318_1 and F_serratus_M_contig166_4316_1) or (F_serratus_M_contig40_12432_1) or (F_serratus_M_contig474_14236_1) or (F_serratus_M_contig106_586_1) | -
5.99.1.2-RXN: DNA topoisomerase type I (single strand cut, ATP-independent) | a negatively supercoiled DNA -> a relaxed DNA | cytosol | - | (F_serratus_M_contig106_585_1) or (F_serratus_M_contig117_1392_1) or (F_serratus_M_contig49_14555_1) or (F_serratus_M_contig1123_1132_1) or (F_serratus_M_contig106_586_1) or (F_serratus_M_contig327_10499_1) or (F_serratus_M_contig4209_12998_1 and F_serratus_M_contig474_14236_1) or (F_serratus_M_contig469_14098_1) or (F_serratus_M_contig166_4318_1 and F_serratus_M_contig166_4316_1) or (F_serratus_M_contig289_9257_1 and F_serratus_M_contig289_9258_1) or (F_serratus_M_contig6717_17751_1 and F_serratus_M_contig6146_16915_1 and F_serratus_M_contig5602_15910_1 and F_serratus_M_contig470_14148_1) | -
6.3.2.25-RXN: TTL | ATP + detyrosinated α-tubulin + L-tyrosine -> tyrosinated α-tubulin + ADP + phosphate + H+ | cytosol | - | (F_serratus_M_contig1789_4885_1 and F_serratus_M_contig16_3967_1) or (F_serratus_M_contig243_7747_1 and F_serratus_M_contig436_13342_1 and F_serratus_M_contig436_13341_1 and F_serratus_M_contig436_13340_1) or (F_serratus_M_contig1197_1507_1) or (F_serratus_M_contig149_3366_1) or (F_serratus_M_contig2158_6696_1 and F_serratus_M_contig3612_11547_1 and F_serratus_M_contig356_11407_1) or (F_serratus_M_contig50_14840_1) or (F_serratus_M_contig1159_1299_1) | -
6.3.5.6-RXN: Asn-tRNAAsn:L-glutamine amido-ligase (ADP-forming) | L-glutamine + an L-aspartyl-[tRNAAsn] + ATP + H2O -> ADP + H+ + L-glutamate + an L-asparaginyl-[tRNAAsn] + phosphate | cytosol | - | (F_serratus_M_contig1407_2927_1) or (F_serratus_M_contig1160_1339_1) or (F_serratus_M_contig235_7420_1) or (F_serratus_M_contig104_411_1) or (F_serratus_M_contig350_11220_1) or (F_serratus_M_contig1160_1339_1 and F_serratus_M_contig235_7420_1) or (F_serratus_M_contig350_11220_1 and F_serratus_M_contig1407_2927_1) or (F_serratus_M_contig187_5333_1) | -
RXN-12460: L-asparaginyl-tRNAasn hydrolase | an L-asparaginyl-[tRNAAsn] + H2O -> L-asparagine + tRNAAsn + H+ | cytosol | - | (F_serratus_M_contig128_2064_1) or (F_serratus_M_contig12_1572_1) or (F_serratus_M_contig255_8213_1) or (F_serratus_M_contig2_5972_1) or (F_serratus_M_contig443_13509_1) or (F_serratus_M_contig1596_3952_1 and F_serratus_M_contig1596_3951_1) or (F_serratus_M_contig662_17612_1) | -
6.3.5.7-RXN | L-glutamine + an L-glutamyl-[tRNAGln] + ATP + H2O -> L-glutamate + an L-glutaminyl-[tRNAGln] + phosphate + H+ + ADP | cytosol | - | (F_serratus_M_contig1407_2927_1) or (F_serratus_M_contig1160_1339_1) or (F_serratus_M_contig235_7420_1) or (F_serratus_M_contig104_411_1) or (F_serratus_M_contig350_11220_1) or (F_serratus_M_contig1160_1339_1 and F_serratus_M_contig235_7420_1) or (F_serratus_M_contig350_11220_1 and F_serratus_M_contig1407_2927_1) or (F_serratus_M_contig187_5333_1) | -
ABC-24-RXN: Spermidine-ABC transport | ATP [cytosol] + spermidine [extracellular] + H2O [cytosol] -> ADP [cytosol] + phosphate [cytosol] + spermidine [cytosol] + H+ [cytosol] | several | - | F_serratus_M_contig1437_3128_1 | -
2.5.1.46-RXN: [eIF5A-precursor]-lysine:spermidine 4-aminobutyltransferase (propane-1,3-diamine-forming) | spermidine + an [eIF5A-precursor]-lysine -> an [eIF5A-precursor]-deoxyhypusine + propane-1,3-diamine + H+ | cytosol | - | F_serratus_M_contig110_958_1 | -
RXN-11190: ACL5 | S-adenosyl 3-(methylsulfanyl)propylamine + spermidine -> S-methyl-5'-thioadenosine + thermospermine + H+ | cytosol | - | F_serratus_M_contig1625_4140_1 and F_serratus_M_contig161_4056_1 | -
ABC-25-RXN: Putrescine-ABC transport | ATP [cytosol] + putrescine [extracellular] + H2O [cytosol] -> ADP [cytosol] + putrescine [cytosol] + H+ [cytosol] + phosphate [cytosol] | several | - | F_serratus_M_contig1437_3128_1 | -
ABC-7-RXN: Thiosulfate-ABC transport | ATP [cytosol] + thiosulfate [extracellular] + H2O [cytosol] -> ADP [cytosol] + phosphate [cytosol] + thiosulfate [cytosol] + H+ [cytosol] | several | - | F_serratus_M_contig1437_3128_1 | -
ABC-70-RXN: Sulfate-ABC transport | ATP [cytosol] + sulfate [extracellular] + H2O [cytosol] -> ADP [cytosol] + sulfate [cytosol] + phosphate [cytosol] + H+ [cytosol] | several | - | F_serratus_M_contig1437_3128_1 | -
ACYLAMINOACYL-PEPTIDASE-RXN: N-acylpeptide hydrolase | an N-acylated peptide + H2O -> an N-acylated amino acid + a peptide | cytosol | - | F_serratus_M_contig1014_240_1 | -
ACYLGLYCERONE-PHOSPHATE-REDUCTASE-RXN: acylglycerone-phosphate reductase | 1-palmitoylglycerone 3-phosphate + NADPH + H+ -> 1-palmitoyl-sn-glycerol 3-phosphate + NADP+ | cytosol | - | F_serratus_M_contig61_16833_1 | -
ACYLPYRUVATE-HYDROLASE-RXN: 3-acylpyruvate acylhydrolase | a 3-acylpyruvate + H2O -> a carboxylate + pyruvate + H+ | cytosol | - | F_serratus_M_contig3_9719_1 | -
ADENYLATECYC-RXN: adenylate cyclase | ATP -> cyclic-AMP + diphosphate | cytosol | - | (F_serratus_M_contig260_8376_1) or (F_serratus_M_contig1122_1125_1) or (F_serratus_M_contig560_15903_1) or (F_serratus_M_contig260_8376_1 and F_serratus_M_contig260_8375_1 and F_serratus_M_contig260_8374_1) or (F_serratus_M_contig1048_477_1) or (F_serratus_M_contig560_15903_1 and F_serratus_M_contig560_15904_1) or (F_serratus_M_contig397_12330_1) or (F_serratus_M_contig786_19127_1) or (F_serratus_M_contig124_1837_1) or (F_serratus_M_contig21_6473_1) or (F_serratus_M_contig24_7615_1) | -
RXN0-5038: Adenosine 3',5'-phosphate 5'-nucleotidohydrolase | cyclic-AMP + H2O -> H+ + AMP | cytosol | - | (F_serratus_M_contig895_20313_1) or (F_serratus_M_contig233_7330_1) or (F_serratus_M_contig1492_3392_1) or (F_serratus_M_contig260_8374_1) or (F_serratus_M_contig233_7330_1 and F_serratus_M_contig1492_3392_1) or (F_serratus_M_contig10_74_1 and F_serratus_M_contig10_69_1) or (F_serratus_M_contig806_19464_1) or (F_serratus_M_contig1649_4270_1) or (F_serratus_M_contig53_15358_1) | -
ADENYLYLSULFATASE-RXN: adenylylsulfatase | adenosine 5'-phosphosulfate + H2O -> 2 H+ + sulfate + AMP | cytosol | - | (F_serratus_M_contig305_9883_1) or (F_serratus_M_contig21_6488_1) or (F_serratus_M_contig78_19050_1 and F_serratus_M_contig5172_15154_1 and F_serratus_M_contig455_13798_1) or (F_serratus_M_contig27_8670_1) or (F_serratus_M_contig455_13798_1) | -
ADPSUGPPHOSPHAT-RXN: ADP-sugar diphosphatase | an ADP-sugar + H2O -> AMP + an α-D-aldose 1-phosphate + 2 H+ | cytosol | - | (F_serratus_M_contig148_3320_1) or (F_serratus_M_contig105_516_1) | -
ALKAPHOSPHA-RXN: ACID-PHOSPHATASE-RXN | a phosphate monoester + H2O -> an alcohol + phosphate | cytosol | - | (F_serratus_M_contig4600_13929_1) or (F_serratus_M_contig410_12706_1) or (F_serratus_M_contig145_3183_1 and F_serratus_M_contig145_3186_1 and F_serratus_M_contig145_3185_1 and F_serratus_M_contig1582_3885_1 and F_serratus_M_contig145_3184_1) or (F_serratus_M_contig48_14362_1 and F_serratus_M_contig284_9139_1) or (F_serratus_M_contig4600_13929_1 and F_serratus_M_contig2670_8571_1) or (F_serratus_M_contig410_12707_1 and F_serratus_M_contig3010_9797_1 and F_serratus_M_contig1072_702_1 and F_serratus_M_contig230_7236_1) or (F_serratus_M_contig391_12232_1 and F_serratus_M_contig3471_11110_1) or (F_serratus_M_contig4269_13095_1 and F_serratus_M_contig2452_7801_1) or (F_serratus_M_contig391_12232_1) or (F_serratus_M_contig410_12707_1) or (F_serratus_M_contig145_3185_1 and F_serratus_M_contig145_3183_1 and F_serratus_M_contig145_3184_1 and F_serratus_M_contig145_3186_1) or (F_serratus_M_contig1072_702_1) or (F_serratus_M_contig230_7236_1) or (F_serratus_M_contig1582_3885_1) or (F_serratus_M_contig3471_11110_1) or (F_serratus_M_contig837_19751_1 and F_serratus_M_contig2222_6927_1) or (F_serratus_M_contig410_12706_1 and F_serratus_M_contig3010_9797_1 and F_serratus_M_contig1072_702_1 and F_serratus_M_contig230_7236_1 and F_serratus_M_contig410_12707_1) or (F_serratus_M_contig75_18781_1) or (F_serratus_M_contig116_1330_1) | -
ALPHA-L-FUCOSIDASE-RXN: alpha-L-fucosidase | H2O + an α-L-fucoside -> an alcohol + L-fucopyranose | cytosol | - | F_serratus_M_contig455_13809_1 | -
RXN-14813 | aldehydo-L-fucose <-> L-fucopyranose | cytosol | - | - | -
AMIDASE-RXN: Acylamide amidohydrolase AmiE | a monocarboxylic acid amide + H2O -> a monocarboxylate + ammonium | cytosol | - | (F_serratus_M_contig80_19402_1) or (F_serratus_M_contig2612_8409_1 and F_serratus_M_contig2612_8410_1 and F_serratus_M_contig1548_3707_1) or (F_serratus_M_contig7_18131_1) or (F_serratus_M_contig431_13240_1) | -
AMINEOXID-RXN: Aliphatic-amine oxidase | an aliphatic amine + H2O + dioxygen -> an aldehyde + ammonium + hydrogen peroxide | cytosol | - | (F_serratus_M_contig277_8905_1) or (F_serratus_M_contig66_17565_1) or (F_serratus_M_contig636_17270_1) or (F_serratus_M_contig75_18740_1) or (F_serratus_M_contig43_13204_1) | -
AMINOACYLASE-RXN: Acylase I | an N-acylated aliphatic-L-amino acid + H2O -> a carboxylate + an aliphatic L-amino acid | cytosol | - | (F_serratus_M_contig133_2452_1) or (F_serratus_M_contig2670_8569_1) | -
AMINOCYL-TRNA-HYDROLASE-RXN: N-substituted aminoacyl transfer RNA hydrolase | H2O + an N-modified aminoacyl-[tRNA] -> an uncharged tRNA + an N-modified amino acid + H+ | cytosol | - | (F_serratus_M_contig12_1572_1) or (F_serratus_M_contig255_8213_1) or (F_serratus_M_contig443_13509_1) or (F_serratus_M_contig1596_3952_1 and F_serratus_M_contig1596_3951_1) or (F_serratus_M_contig662_17612_1) or (F_serratus_M_contig128_2064_1) or (F_serratus_M_contig2_5972_1) | -
APYRASE-RXN: adenosine-diphosphatase | ATP + 2 H2O -> AMP + 2 phosphate + 2 H+ | cytosol | - | (F_serratus_M_contig171_4560_1 and F_serratus_M_contig4031_12536_1) or (F_serratus_M_contig1433_3103_1) | -
ARYLESTERASE-RXN: A-esterase | a phenyl acetate + H2O -> a phenol + acetate + H+ | cytosol | - | F_serratus_M_contig76_18861_1 | -
ARYLSULFAT-RXN: 4-methylumbelliferyl sulfatase | an aryl sulfate + H2O -> H+ + a phenol + sulfate | cytosol | - | (F_serratus_M_contig259_8319_1 and F_serratus_M_contig107_667_1 and F_serratus_M_contig713_18343_1 and F_serratus_M_contig234_7385_1) or (F_serratus_M_contig1097_883_1) or (F_serratus_M_contig713_18342_1) or (F_serratus_M_contig90_20395_1) or (F_serratus_M_contig1596_3954_1 and F_serratus_M_contig2338_7377_1) or (F_serratus_M_contig250_7994_1 and F_serratus_M_contig1097_883_1 and F_serratus_M_contig250_7992_1) | -
ATP-ADENYLYLTRANSFERASE-RXN: ADP:ATP adenylyltransferase | H+ + ATP + ADP <-> phosphate + P1,P4-bis(5'-adenosyl) tetraphosphate | cytosol | - | (F_serratus_M_contig5097_14990_1 and F_serratus_M_contig3783_11915_1 and F_serratus_M_contig6761_17787_1 and F_serratus_M_contig179_4899_1 and F_serratus_M_contig4592_13881_1 and F_serratus_M_contig2488_7928_1) or (F_serratus_M_contig6761_17787_1) or (F_serratus_M_contig1745_4719_1) or (F_serratus_M_contig179_4899_1 and F_serratus_M_contig3783_11915_1 and F_serratus_M_contig2488_7928_1) | -
3.6.1.41-RXN: P1,P4-Bis(5'-nucleosyl)-tetraphosphate nucleotidebisphosphohydrolase | H2O + P1,P4-bis(5'-adenosyl) tetraphosphate -> 2 H+ + 2 ADP | cytosol | - | (F_serratus_M_contig236_7463_1) or (F_serratus_M_contig93_20696_1) or (F_serratus_M_contig93_20696_1 and F_serratus_M_contig236_7463_1) | -
BETA-LACTAMASE-RXN: ampicillinase | a β-lactam + H2O -> a substituted β-amino acid + H+ | cytosol | - | F_serratus_M_contig2036_6186_1 | -
BIOTINIDASE-RXN: biotinidase | biotin amide + H2O -> biotin + ammonium | cytosol | - | F_serratus_M_contig70_18201_1 | -
6.3.4.10-RXN: biotin-[propionyl-CoA-carboxylase (ATP-hydrolysing)] ligase | ATP + biotin + apo-[propionyl-CoA:carbon-dioxide ligase (ADP-forming)] -> AMP + diphosphate + [propionyl-CoA:carbon-dioxide ligase (ADP-forming)] | cytosol | - | F_serratus_M_contig295_9544_1 | -
6.3.4.11-RXN: Biotin:apo-[3-methylcrotonoyl-CoA:carbon-dioxide ligase | a [3-methylcrotonoyl-CoA-carboxylase]-L-lysine + biotin + ATP -> AMP + H+ + a [methylcrotonoyl-CoA carboxylase]-biotin-N6-L-lysine + diphosphate | cytosol | - | F_serratus_M_contig295_9544_1 | -
6.3.4.9-RXN: biotin-[methylmalonyl-CoA-carboxyltransferase] ligase | an apo-[methylmalonyl-CoA:pyruvate carboxytransferase] + biotin + ATP -> a holo-[methylmalonyl-CoA:pyruvate carboxytransferase] + diphosphate + AMP | cytosol | - | F_serratus_M_contig295_9544_1 | -
BIS5-ADENOSYL-TRIPHOSPHATASE-RXN: P1,P3-Bis(5'-adenosyl) triphosphate adenylohydrolase | P1,P3-bis(5'-adenosyl) triphosphate + H2O -> 2 H+ + AMP + ADP | cytosol | - | F_serratus_M_contig517_15141_1 | -
BTUR2-RXN: ATP:cobinamide Cobeta-adenosyltransferase | 2 ATP + 2 cob(II)inamide + a [reduced flavoprotein] -> 2 adenosylcobinamide + 2 triphosphate + an [oxidized flavoprotein] + 2 H+ | cytosol | - | (F_serratus_M_contig277_8900_1 and F_serratus_M_contig277_8899_1 and F_serratus_M_contig277_8901_1 and F_serratus_M_contig277_8903_1) or (F_serratus_M_contig277_8900_1) or (F_serratus_M_contig277_8903_1) or (F_serratus_M_contig277_8901_1) | -
CARBONYL-REDUCTASE-NADPH-RXN: ALR3 | a secondary alcohol + NADP+ <-> a ketone + NADPH + H+ | cytosol | - | (F_serratus_M_contig50_14832_1 and F_serratus_M_contig4272_13105_1 and F_serratus_M_contig4272_13106_1 and F_serratus_M_contig50_14830_1 and F_serratus_M_contig4272_13107_1) or (F_serratus_M_contig1240_1845_1) or (F_serratus_M_contig2471_7868_1 and F_serratus_M_contig3050_9885_1) or (F_serratus_M_contig128_2076_1) or (F_serratus_M_contig50_14829_1) or (F_serratus_M_contig50_14832_1 and F_serratus_M_contig4272_13105_1 and F_serratus_M_contig4272_13106_1 and F_serratus_M_contig50_14830_1 and F_serratus_M_contig4272_13107_1 and F_serratus_M_contig50_14829_1) or (F_serratus_M_contig2471_7868_1 and F_serratus_M_contig1240_1845_1 and F_serratus_M_contig3050_9885_1) | -
CARBOXYLESTERASE-RXN: B-esterase | H2O + a carboxylic ester -> an alcohol + a carboxylate + H+ | cytosol | - | (F_serratus_M_contig49_14562_1) or (F_serratus_M_contig349_11158_1) | -
CARNITINE-O-OCTANOYLTRANSFERASE-RXN: Octanoyl-CoA:L-carnitine O-octanoyltransferase | octanoyl-CoA + L-carnitine -> O-octanoyl-L-carnitine + CoA | cytosol | - | (F_serratus_M_contig2063_6305_1) or (F_serratus_M_contig350_11224_1 and F_serratus_M_contig350_11227_1) | -
CARNITINE-O-PALMITOYLTRANSFERASE-RXN: Palmitoyl-CoA:L-carnitine O-palmitoyltransferase | palmitoyl-CoA + L-carnitine <-> O-palmitoyl-L-carnitine + CoA | cytosol | - | (F_serratus_M_contig1290_2145_1) or (F_serratus_M_contig178_4856_1) or (F_serratus_M_contig3816_11998_1 and F_serratus_M_contig4299_13168_1) | -
CARNOSINE-N-METHYLTRANSFERASE-RXN: S-Adenosyl-L-methionine:carnosine N-methyltransferase | S-adenosyl-L-methionine + carnosine -> H+ + S-adenosyl-L-homocysteine + anserine | cytosol | - | (F_serratus_M_contig137_2710_1 and F_serratus_M_contig527_15315_1) or (F_serratus_M_contig137_2710_1) or (F_serratus_M_contig527_15315_1) | -
CATECHOL-O-METHYLTRANSFERASE-RXN: COMT I | S-adenosyl-L-methionine + a catechol -> a guaiacol + S-adenosyl-L-homocysteine + H+ | cytosol | - | (F_serratus_M_contig613_16887_1 and F_serratus_M_contig613_16886_1 and F_serratus_M_contig1795_4917_1 and F_serratus_M_contig613_16888_1) or (F_serratus_M_contig1795_4917_1) or (F_serratus_M_contig613_16887_1 and F_serratus_M_contig613_16888_1) or (F_serratus_M_contig613_16886_1) | -
CHALCONE-ISOMERASE-RXN: flavanone lyase (decyclizing) | a chalcone <-> a flavanone | cytosol | - | (F_serratus_M_contig1763_4802_1) or (F_serratus_M_contig10_57_1) or (F_serratus_M_contig884_20224_1) | -
CHOLINESTERASE-RXN: BtChoEase | an acylcholine + H2O -> choline + a carboxylate + H+ | cytosol | - | F_serratus_M_contig49_14562_1 | -
CHOLINE-O-ACETYLTRANSFERASE-RXN: Acetyl-CoA:choline O-acetyltransferase | choline + acetyl-CoA <-> acetylcholine + CoA | cytosol | - | F_serratus_M_contig350_11224_1 and F_serratus_M_contig350_11227_1 | -
ACETYLCHOLINESTERASE-RXN: Acetylcholine aectylhydrolase | H2O + acetylcholine -> H+ + acetate + choline | cytosol | - | F_serratus_M_contig49_14562_1 | -
CINNAMYL-ALCOHOL-DEHYDROGENASE-RXN: cinnamyl-alcohol:NADP+ oxidoreductase | NADP+ + cinnamyl alcohol <-> cinnamaldehyde + NADPH + H+ | cytosol | - | (F_serratus_M_contig547_15667_1 and F_serratus_M_contig1807_4982_1) or (F_serratus_M_contig165_4279_1) | -
CITLY-RXN: Citrate oxaloacetate-lyase ((pro-3S)-CH2COO- -->acetate) | citrate -> acetate + oxaloacetate | cytosol | - | F_serratus_M_contig156_3747_1 | -
COA-DISULFIDE-REDUCTASE-NADH-RXN: CoA-disulfide reductase | 2 CoA + NADP+ <-> CoA-disulfide + NADPH + H+ | cytosol | - | F_serratus_M_contig1527_3597_1 | -
D-THREO-ALDOSE-1-DEHYDROGENASE-RXN: (2S,3R)-aldose dehydrogenase | a D-threo-aldose + NAD+ <-> a (2S,3R)-aldono-1,5-lactone + NADH + H+ | cytosol | - | (F_serratus_M_contig29_9285_1 and F_serratus_M_contig2579_8289_1 and F_serratus_M_contig2579_8290_1 and F_serratus_M_contig280_9012_1 and F_serratus_M_contig606_16763_1 and F_serratus_M_contig29_9284_1 and F_serratus_M_contig2579_8293_1) or (F_serratus_M_contig29_9285_1 and F_serratus_M_contig2579_8290_1) or (F_serratus_M_contig29_9285_1 and F_serratus_M_contig606_16763_1 and F_serratus_M_contig2579_8290_1) or (F_serratus_M_contig280_9012_1 and F_serratus_M_contig2579_8293_1 and F_serratus_M_contig29_9284_1 and F_serratus_M_contig2579_8289_1) or (F_serratus_M_contig606_16763_1) or (F_serratus_M_contig29_9285_1) or (F_serratus_M_contig2579_8290_1) | -
DCYSDESULF-RXN: D-Cysteine sulfide-lyase (deaminating) | H2O + D-cysteine -> hydrogen sulfide + ammonium + pyruvate | cytosol | - | (F_serratus_M_contig1194_1487_1 and F_serratus_M_contig1838_5166_1) or (F_serratus_M_contig531_15384_1) or (F_serratus_M_contig1838_5167_1) | -
DIENOYLCOAREDUCT-RXN: 2,4-dienoyl-CoA reductase (NADPH) | (2E,4Z)-deca-2,4-dienoyl-CoA + NADPH + H+ -> (2E)-dec-2-enoyl-CoA + NADP+ | cytosol | - | (F_serratus_M_contig7084_18284_1 and F_serratus_M_contig3440_11036_1) or (F_serratus_M_contig410_12691_1) or (F_serratus_M_contig3627_11567_1 and F_serratus_M_contig3627_11568_1 and F_serratus_M_contig2480_7906_1) or (F_serratus_M_contig5157_15108_1 and F_serratus_M_contig2003_6033_1) | -
DIMETHYLARGININASE-RXN: NG,NG-Dimethyl-L-arginine dimethylamidohydrolase | H2O + Nω,Nω-dimethyl-L-arginine -> dimethylamine + L-citrulline | cytosol | - | F_serratus_M_contig216_6713_1 | -
DSERDEAM-RXN: D-serine ammonia-lyase | D-serine -> pyruvate + ammonium | cytosol | - | F_serratus_M_contig1117_1086_1 | -
ENDOPOLYPHOSPHATASE-RXN: endopolyphosphatase | a polyphosphate + H2O <-> an oligophosphate | cytosol | - | F_serratus_M_contig142_3028_1 | -
FAD-PYROPHOSPHATASE-RXN: FAD nucleotidohydrolase | H2O + FAD <-> 2 H+ + FMN + AMP | cytosol | - | F_serratus_M_contig757_18825_1 | -
RXN0-5187: Riboflavin-5-phosphate phosphohydrolase (acid optimum) | FMN + H2O -> riboflavin + phosphate | cytosol | - | (F_serratus_M_contig634_17234_1 and F_serratus_M_contig624_17088_1) or (F_serratus_M_contig624_17088_1) or (F_serratus_M_contig634_17234_1) or (F_serratus_M_contig451_13725_1) | -
NADPH-DEHYDROGENASE-FLAVIN-RXN: reduced-riboflavin:NADP+ oxidoreductase | 2 H+ + riboflavin + NADPH -> reduced riboflavin + NADP+ | cytosol | - | (F_serratus_M_contig13_2203_1) or (F_serratus_M_contig839_19767_1) | -
GALACTOSYLCERAMIDE-SULFOTRANSFERASE-RXN: 3'-phosphoadenosine-5'-phosphosulfate-cerebroside sulfotransferase | 3'-phosphoadenylyl-sulfate + a cerebroside -> a sulfatide + adenosine 3',5'-bisphosphate + H+ | cytosol | - | (F_serratus_M_contig55_15719_1) or (F_serratus_M_contig2719_8739_1 and F_serratus_M_contig76_18877_1) or (F_serratus_M_contig76_18877_1) or (F_serratus_M_contig303_9839_1) or (F_serratus_M_contig1577_3848_1) or (F_serratus_M_contig2719_8739_1) or (F_serratus_M_contig757_18830_1) or (F_serratus_M_contig692_18018_1) or (F_serratus_M_contig303_9840_1) or (F_serratus_M_contig692_18018_1 and F_serratus_M_contig303_9840_1 and F_serratus_M_contig55_15719_1 and F_serratus_M_contig303_9839_1) | -
GAMMA-GLUTAMYLTRANSFERASE-RXN: (5-L-glutamyl)-peptide:amino-acid 5-glutamyltransferase | a 5-L-glutamyl-[peptide] + an amino acid -> an α-(5-L-glutamyl)-amino acid + a peptide + 2 H+ | cytosol | - | F_serratus_M_contig1458_3233_1 | -
GLUCOSE-6-PHOSPHATE-1-EPIMERASE-RXN: alpha-D-Glucose 6-phosphate ketol-isomerase | α-D-glucose 6-phosphate <-> β-D-glucose 6-phosphate | cytosol | - | (F_serratus_M_contig1789_4886_1) or (F_serratus_M_contig5_14794_1) or (F_serratus_M_contig61_16835_1) | -
RXN66-579: 1D-myo-inositol-3-phosphate lyase (isomerizing) | β-D-glucose 6-phosphate -> 1D-myo-inositol 3-monophosphate | cytosol | - | (F_serratus_M_contig4905_14598_1) or (F_serratus_M_contig3226_10386_1) | -
GLUCOSYLCERAMIDASE-RXN: D-Glucosyl-N-acylsphingosine glucohydrolase | a β-D-glucosyl-N-acylsphingosine + H2O -> a sphingosine ceramide + D-glucopyranose | cytosol | - | F_serratus_M_contig932_20715_1 | -
RXN-14260: Amylomaltase (maltotetraose) | maltopentaose + D-glucopyranose <-> maltotetraose + maltose | cytosol | - | F_serratus_M_contig1578_3852_1 and F_serratus_M_contig2513_8038_1 | -
RXN-14261: Amylomaltase (maltopentaose) | maltohexaose + D-glucopyranose <-> maltopentaose + maltose | cytosol | - | F_serratus_M_contig1578_3852_1 and F_serratus_M_contig2513_8038_1 | -
RXN-14281: Maltodextrin glucosidase (maltopentaose) | maltopentaose + H2O -> maltotetraose + D-glucopyranose | cytosol | - | (F_serratus_M_contig560_15900_1) or (F_serratus_M_contig178_4852_1) or (F_serratus_M_contig603_16704_1) | -
RXN-16374 | a sphingosine ceramide + dioxygen + 2 a ferrocytochrome b5 + 2 H+ -> a (4E,8E)-sphinga-4,8-dienine ceramide + 2 a ferricytochrome b5 + 2 H2O | cytosol | - | (F_serratus_M_contig8_19284_1) or (F_serratus_M_contig4605_13937_1 and F_serratus_M_contig614_16899_1) | -
CYTOCHROME-B5-REDUCTASE-RXN: cytochrome-b5 reductase activity, acting on NAD(P)H | NADH + 2 a ferricytochrome b5 -> 2 a ferrocytochrome b5 + NAD+ + H+ | cytosol | - | (F_serratus_M_contig145_3190_1) or (F_serratus_M_contig864_20019_1) or (F_serratus_M_contig1584_3902_1 and F_serratus_M_contig4043_12560_1) or (F_serratus_M_contig84_19777_1) or (F_serratus_M_contig1814_5045_1) or (F_serratus_M_contig785_19107_1) or (F_serratus_M_contig567_16004_1) or (F_serratus_M_contig1584_3902_1) or (F_serratus_M_contig4043_12560_1) | -
1.14.19.5-RXN: Cro-PG | an acyl-CoA + 2 a ferrocytochrome b5 + dioxygen + 2 H+ -> an (11Z)-enoyl-CoA + 2 a ferricytochrome b5 + 2 H2O | cytosol | - | (F_serratus_M_contig2406_7657_1) or (F_serratus_M_contig145_3190_1) or (F_serratus_M_contig680_17846_1) | -
RXN-16378 | a Δ7-sterol + dioxygen + 2 a ferrocytochrome b5 + 2 H+ <-> a Δ5,7-sterol + 2 H2O + 2 a ferricytochrome b5 | cytosol | - | (F_serratus_M_contig501_14863_1) or (F_serratus_M_contig542_15555_1) | -